Pathway: O-Antigen repeat unit biosynthesis - Caldibacillus thermoamylovorans
KEGG pathway bthv00542
Organism: Caldibacillus thermoamylovorans (Prokaryotes > Bacteria > Bacilli > Caldibacillus)
The steps and any description are KEGG's general ones. This genome's genes are matched to them by orthology.
Class: Metabolism > Glycan biosynthesis and metabolism

Genes
CQJ30_17850: undecaprenyl-phosphate alpha-N-acetylglucosaminyl 1-phosphate transferase [K02851; EC 2.7.8.33, 2.7.8.35]
CQJ30_17855: undecaprenyl-phosphate alpha-N-acetylglucosaminyl 1-phosphate transferase [K02851; EC 2.7.8.33, 2.7.8.35]
